Organism: Calidifontibacter indicus. Proteins placed by automatic annotation (unreviewed entries).

Member: enoyl-[acyl-carrier-protein] reductase (NADH) (EC 1.3.1.9). Genes: DFJ65_2141 (A0A3D9UP38)
  a 2,3-saturated acyl-[ACP] + NAD(+) = a (2E)-enoyl-[ACP] + NADH + H(+) [RHEA:10240]

Pathway: mycolic acid biosynthesis (lipid metabolism) in Calidifontibacter indicus.
